A KEGG organism pathway
Organism: Hydrogenimonas sp. MAG (Prokaryotes > Bacteria > Campylobacterota > Hydrogenimonas)
Derived from the reference map by orthology, which does not show that the pathway is active here.

## Reaction sequence 1
(1) Sulfate <=> Adenylyl sulfate. ATP + Sulfate <=> Diphosphate + Adenylyl sulfate (R00529, EC 2.7.7.4). Catalysed by sulfate adenylyltransferase subunit 1: NNO_0482, NNO_1393; sulfate adenylyltransferase subunit 2: NNO_0480, NNO_1392; sulfate adenylyltransferase: NNO_1454.
(2) Adenylyl sulfate => 3'-Phosphoadenylyl sulfate. ATP + Adenylyl sulfate <=> ADP + 3'-Phosphoadenylyl sulfate (R00509, EC 2.7.1.25). Catalysed by adenylylsulfate kinase: NNO_0483, NNO_0484.
(3) 3'-Phosphoadenylyl sulfate => Sulfite. Thioredoxin + 3'-Phosphoadenylyl sulfate <=> Thioredoxin disulfide + Sulfite + Adenosine 3',5'-bisphosphate (R02021, EC 1.8.4.8). Catalysed by phosphoadenosine phosphosulfate reductase: NNO_1391.
(4) Sulfite <=> Hydrogen sulfide. Hydrogen sulfide + 6 Oxidized ferredoxin + 3 H2O <=> Sulfite + 6 Reduced ferredoxin + 6 H+ (R00859, EC 1.8.7.1). Catalysed by sulfite reductase (ferredoxin): NNO_1394.

## Reaction sequence 2
(1) L-Serine => O-Acetyl-L-serine. L-Serine + Acetyl-CoA <=> O-Acetyl-L-serine + CoA (R00586, EC 2.3.1.30). Catalysed by serine O-acetyltransferase: NNO_0818.
(2) O-Acetyl-L-serine + Hydrogen sulfide => L-Cysteine. O-Acetyl-L-serine + Hydrogen sulfide <=> L-Cysteine + Acetate (R00897, EC 2.5.1.47). Catalysed by cysteine synthase: NNO_1389, NNO_1861.

## Further reactions
3'-Phosphoadenylyl sulfate => Adenylyl sulfate. 3'-Phosphoadenylyl sulfate + H2O <=> Adenylyl sulfate + Orthophosphate (R00508, EC 3.1.3.7). Catalysed by 3'(2'), 5'-bisphosphate nucleotidase: NNO_0485; bifunctional oligoribonuclease and PAP phosphatase NrnA: NNO_1747.
Hydrogen sulfide => Polysulfide. n Hydrogen sulfide + n Quinone <=> Polysulfide + n Hydroquinone (R10152, EC 1.8.5.4). Catalysed by sulfide:quinone oxidoreductase: NNO_1127, NNO_1248.
Thiosulfate => Sulfite. Thiosulfate + Cyanide ion <=> Sulfite + Thiocyanate (R01931, EC 2.8.1.1). Catalysed by thiosulfate/3-mercaptopyruvate sulfurtransferase: NNO_0024.
L-Homoserine => O-Succinyl-L-homoserine. Succinyl-CoA + L-Homoserine <=> CoA + O-Succinyl-L-homoserine (R01777, EC 2.3.1.46). Catalysed by homoserine O-acetyltransferase/O-succinyltransferase: NNO_1490.

The pathway described above: Sulfur metabolism - Hydrogenimonas sp. MAG
KEGG pathway hyo00920
Class: Metabolism > Energy metabolism

Sulfur is an essential element for life and the metabolism of organic sulfur compounds plays an important role in the global sulfur cycle. Sulfur occurs in various oxidation states ranging from +6 in sulfate to -2 in sulfide (H2S). Sulfate reduction can occur in both an energy consuming assimilatory pathway and an energy producing dissimilatory pathway. The assimilatory pathway, which is found in a wide range of organisms, produces reduced sulfur compounds for the biosynthesis of S-containing amino acids and does not lead to direct excretion of sulfide. In the dissimilatory pathway, which is restricted to obligatory anaerobic bacterial and archaeal lineages, sulfate (or sulfur) is the terminal electron acceptor of the respiratory chain producing large quantities of inorganic sulfide. Both pathways start from the activation of sulfate by reaction with ATP to form adenylyl sulfate (APS). In the assimilatory pathway APS is converted to 3'-phosphoadenylyl sulfate (PAPS) and then reduced to sulfite, and sulfite is further reduced to sulfide by the assimilatory sulfite reductase. In the dissimilatory pathway APS is directly reduced to sulfite, and sulfite is further reduced to sulfide by the dissimilatory sulfite reductase. The capacity for oxidation of sulfur is quite widespread among bacteria and archaea, comprising phototrophs and chemolithoautotrophs. The SOX (sulfur-oxidation) system is a well-known sulfur oxidation pathway and is found in both photosynthetic and non-photosynthetic sulfur-oxidizing bacteria. Green sulfur bacteria and purple sulfur bacteria carry out anoxygenic photosynthesis with reduced sulfur compounds such as sulfide and elemental sulfur, as well as thiosulfate (in some species with the SOX system), as the electron donor for photoautotrophic growth. In some chemolithoautotrophic sulfur oxidizers (such as Thiobacillus denitrificans), it has been suggested that dissimilatory sulfur reduction enzymes operate in the reverse direction, forming a sulfur oxidation pathway from sulfite to APS and then to sulfate.

## Modules complete in this genome
Cysteine biosynthesis, serine => cysteine (M00021)
Assimilatory sulfate reduction, sulfate => H2S (M00176)
